Organism: Paucihalobacter ruber. Proteins placed by automatic annotation (unreviewed entries).

Member: N-acetylmuramic acid 6-phosphate etherase (EC 4.2.1.126). Genes: murQ (FJ651_11870, A0A506PEJ2)
  N-acetyl-D-muramate 6-phosphate + H2O = N-acetyl-D-glucosamine 6-phosphate + (R)-lactate [RHEA:26410]

Pathway: N-acetylmuramate degradation (amino-sugar metabolism) in Paucihalobacter ruber.
